Ligand: CAMP
Organism: Macaca mulatta
Protein name: Cathelicidin antimicrobial peptide

Receptors in cell-cell communication lists:
- FPR2 (N-formyl peptide receptor 2 (Fragment)): listed by ConnectomeDB2025; inferred from the human pair; PMID 11015447